Organism: Myotis davidii. Proteins placed by automatic annotation (unreviewed entries).

Sub-pathway: S-adenosylmethioninamine from S-adenosyl-L-methionine
Step 1 of 1: adenosylmethionine decarboxylase (EC 4.1.1.50). Genes: MDA_GLEAN10019021 (L5M3P2)
  S-adenosyl-L-methionine + H(+) = S-adenosyl 3-(methylsulfanyl)propylamine + CO2 [RHEA:15981]

Pathway: S-adenosylmethioninamine biosynthesis (amine and polyamine biosynthesis) in Myotis davidii.
